Organism: Vibrio palustris. Proteins placed by automatic annotation (unreviewed entries).

Sub-pathway: chorismate from D-erythrose 4-phosphate and phosphoenolpyruvate
Step 1 of 7: 3-deoxy-7-phosphoheptulonate synthase (EC 2.5.1.54). Genes: aroG_1 (VPAL9027_01037, A0A1R4B2F0), aroG_2 (VPAL9027_02413, A0A1R4B688), aroF (VPAL9027_03315, A0A1R4B8N6)
  D-erythrose 4-phosphate + phosphoenolpyruvate + H2O = 7-phospho-2-dehydro-3-deoxy-D-arabino-heptonate + phosphate [RHEA:14717]
Step 2 of 7: 3-dehydroquinate synthase (EC 4.2.3.4). Genes: aroB (VPAL9027_01696, A0A1R4B471)
  7-phospho-2-dehydro-3-deoxy-D-arabino-heptonate = 3-dehydroquinate + phosphate [RHEA:21968]
Step 3 of 7: 3-dehydroquinate dehydratase (EC 4.2.1.10). Genes: aroQ (VPAL9027_01446, A0A1R4B3I2)
  3-dehydroquinate = 3-dehydroshikimate + H2O [RHEA:21096]
Step 4 of 7: shikimate dehydrogenase (NADP(+)) (EC 1.1.1.25). Genes: aroE (VPAL9027_02809, A0A1R4B7C1)
  shikimate + NADP(+) = 3-dehydroshikimate + NADPH + H(+) [RHEA:17737]
Step 5 of 7: shikimate kinase (EC 2.7.1.71). Genes: aroK (VPAL9027_01697, A0A1R4B487)
  shikimate + ATP = 3-phosphoshikimate + ADP + H(+) [RHEA:13121]
Step 6 of 7: 3-phosphoshikimate 1-carboxyvinyltransferase (EC 2.5.1.19). Genes: aroA (VPAL9027_01247, A0A1R4B2Z6)
  3-phosphoshikimate + phosphoenolpyruvate = 5-O-(1-carboxyvinyl)-3-phosphoshikimate + phosphate [RHEA:21256]
Step 7 of 7: chorismate synthase (EC 4.2.3.5). Genes: aroC (VPAL9027_00281, A0A1R4B0A3)
  5-O-(1-carboxyvinyl)-3-phosphoshikimate = chorismate + phosphate [RHEA:21020]

Pathway: chorismate biosynthesis (metabolic intermediate biosynthesis) in Vibrio palustris.
